Purine nucleoside salvage in Paenibacillus nanensis

Class: Purine metabolism. Proteins placed by automatic annotation (unreviewed entries).

Member: purine-nucleoside phosphorylase (EC 2.4.2.1). Genes: D3P08_08260 (A0A3A1UYS8)
  a purine 2'-deoxy-D-ribonucleoside + phosphate = a purine nucleobase + 2-deoxy-alpha-D-ribose 1-phosphate [RHEA:36431]
